Organism: Ruminobacter amylophilus. Proteins placed by automatic annotation (unreviewed entries).

Sub-pathway: phenylpyruvate from prephenate
Step 1 of 1: prephenate dehydratase (EC 4.2.1.51); chorismate mutase (EC 5.4.99.5). Genes: SAMN02910344_00971 (A0A662ZI10)
  prephenate + H(+) = 3-phenylpyruvate + CO2 + H2O [RHEA:21648]
  chorismate = prephenate [RHEA:13897]

Pathway: L-phenylalanine biosynthesis (amino-acid biosynthesis) in Ruminobacter amylophilus.
